SEC24A: predicted functional interactions
Reactome functional interaction network. Organism: Homo sapiens.

SEC24A has a predicted functional interaction (classifier score) with ARF1 (0.89), ARFGAP2 (0.89), ARFIP1 (0.89), BET1 (0.89), ERGIC2 (0.94), PEF1 (0.89), RAB5C (0.89), RAB9A (0.90), SAR1A (0.93), SEC23B (0.99), SEC31B (0.88), TRAPPC2 (0.92), XPO1 (0.89).